Organism: Helianthus annuus
Source: MapMan bin assignment (PLAZA 5.0)

Genes assigned to this bin (1):
- HanXRQChr15g0476311

MapMan bin: Protein biosynthesis > organelle machinery > plastidial ribosome > large ribosomal subunit proteome > component psRPL15
Identifier: 17.7.2.1.13
Parent bin: Protein biosynthesis > organelle machinery > plastidial ribosome > large ribosomal subunit proteome
